Organism: Homo sapiens
Evidence: text mining, prediction, high-throughput screens or automatic expansion of pathway diagrams; not curated as such by hand

Text-mined or predicted regulation:
- HNF4A (Hepatocyte nuclear factor 4-alpha) induces transcription of [this gene product] [ExTRI; PMID 16465403, 17158875]
- FOXP1 (Forkhead box protein P1) induces transcription of [this gene product] [ExTRI, PAZAR, DoRothEA confidence D; PMID 23946441]
- ZNF91 (Zinc finger protein 91) induces transcription of [this gene product] [ExTRI; PMID 17488195]
- Transcription factors without a cited paper, each regulates transcription of [this gene product]: CTCF, EGR1, ESR1, FOS, FOXA1, GATA2, PRDM14, STAT1, TFAP2C [PAZAR, DoRothEA confidence D]; NR3C1, RAD21, TCF4 [ENCODE-proximal]; ZNF92 [ReMap, DoRothEA confidence D]

Target: FGF18
Identifier: O76093
Protein name: Fibroblast growth factor 18